Lipid metabolism > lipid trafficking > endoplasmic reticulum-plastid lipid transfer > phospholipid transverse translocation > ALA-ALIS flippase complex > regulatory component ALIS
Trifolium pratense, MapMan bin assignment (PLAZA 5.0)

Identifier: 5.8.2.1.1.2
Parent bin: Lipid metabolism > lipid trafficking > endoplasmic reticulum-plastid lipid transfer > phospholipid transverse translocation > ALA-ALIS flippase complex

Genes assigned to this bin (7):
- TPR.G28186
- TPR.G28433
- TPR.G30650
- TPR.G30660
- TPR.G31224
- TPR.G37139
- TPR.G9408
